Pentose phosphate pathway in Lachancea fermentati
Subsystem of ecModel_batch (Yeast-Species-GEMs, ec_Lachancea_fermentati_GEM), a genome-scale metabolic model of Lachancea fermentati. It holds 35 reactions and 21 genes.

1. deoxyribokinase (No1) (r_0332No1)
   2-deoxy-D-ribose + ATP + 2.7233e-05 prot_A0A1G4MGX9 => 2-deoxy-D-ribose 5-phosphate + ADP + H+  (cytoplasm)
   Genes: RBK1 [A0A1G4MGX9_LACFM]

2. ribokinase (No1) (r_0969No1)
   ATP + D-ribose + 2.572e-05 prot_A0A1G4MGX9 => ADP + H+ + ribose-5-phosphate  (cytoplasm)
   Genes: RBK1 [A0A1G4MGX9_LACFM]

3. phosphoribosylpyrophosphate synthetase (r_0916), EC 2.7.6.1
   ATP + ribose-5-phosphate => AMP + H+ + PRPP  (cytoplasm)
   Genes: (PRS1 [A0A1G4MD77_LACFM] and PRS2 [YER099C]) or (PRS1 [A0A1G4MD77_LACFM] and PRS3 [A0A1G4MKX0_LACFM]) or (PRS1 [A0A1G4MD77_LACFM] and PRS4 [A0A1G4M7S6_LACFM]) or (PRS2 [YER099C] and PRS5 [A0A1G4MH87_LACFM]) or (PRS4 [A0A1G4M7S6_LACFM] and PRS5 [A0A1G4MH87_LACFM])

4. ribose-5-phosphate isomerase (reversible) (r_0982_REV), EC 5.3.1.6
   ribose-5-phosphate => D-ribulose 5-phosphate  (cytoplasm)
   Genes: RKI1 [A0A1G4MDX5_LACFM]

5. ribose-5-phosphate isomerase (r_0982), EC 5.3.1.6
   D-ribulose 5-phosphate => ribose-5-phosphate  (cytoplasm)
   Genes: RKI1 [A0A1G4MDX5_LACFM]

6. transketolase 1 (No1) (r_1049No1)
   D-xylulose 5-phosphate + ribose-5-phosphate + 2.851e-06 prot_A0A1G4MBK6 => glyceraldehyde 3-phosphate + sedoheptulose 7-phosphate  (cytoplasm)
   Genes: TKL2 [A0A1G4MBK6_LACFM]

7. transaldolase (No1) (r_1048No1)
   glyceraldehyde 3-phosphate + sedoheptulose 7-phosphate + 2.1368e-05 prot_A0A1G4M852 => D-erythrose 4-phosphate + D-fructose 6-phosphate  (cytoplasm)
   Genes: TAL1 [A0A1G4M852_LACFM]

8. transketolase 2 (No1) (r_1050No1)
   D-erythrose 4-phosphate + D-xylulose 5-phosphate + 2.851e-06 prot_A0A1G4MBK6 => D-fructose 6-phosphate + glyceraldehyde 3-phosphate  (cytoplasm)
   Genes: TKL2 [A0A1G4MBK6_LACFM]

9. phosphofructokinase (No1) (r_0886No1)
   ATP + D-fructose 6-phosphate + 7.7809e-07 prot_A0A1G4M956 => ADP + D-fructose 1,6-bisphosphate + H+  (cytoplasm)
   Genes: PFK1 [A0A1G4M956_LACFM]

10. fructose-bisphosphatase (r_0449), EC 3.1.3.11
   D-fructose 1,6-bisphosphate + H2O => D-fructose 6-phosphate + phosphate  (cytoplasm)
   Genes: FBP1 [A0A1G4MD88_LACFM]

11. glucose-6-phosphate isomerase (reversible) (No1) (r_0467_REVNo1)
   D-fructose 6-phosphate + 4.2735e-07 prot_A0A1G4MIB5 => D-glucose 6-phosphate  (cytoplasm)
   Genes: PGI1 [A0A1G4MIB5_LACFM]

12. glucose 6-phosphate dehydrogenase (r_0466), EC 1.1.1.49
   D-glucose 6-phosphate + NADP(+) => 6-O-phosphono-D-glucono-1,5-lactone + H+ + NADPH  (cytoplasm)
   Genes: ZWF1 [A0A1G4MJ94_LACFM]

13. 6-phosphogluconolactonase (r_0091), EC 3.1.1.31
   6-O-phosphono-D-glucono-1,5-lactone + H2O => 6-phospho-D-gluconate + H+  (cytoplasm)
   Genes: SOL4 [A0A1G4MJ23_LACFM] or SOL3 [YHR163W]

14. phosphogluconate dehydrogenase (No1) (r_0889No1)
   6-phospho-D-gluconate + NADP(+) + 3.8052e-06 prot_A0A1G4MJF1 => CO2 + D-ribulose 5-phosphate + NADPH  (cytoplasm)
   Genes: GND2 [A0A1G4MJF1_LACFM]

15. ribulose 5-phosphate 3-epimerase (No1) (r_0984No1)
   D-ribulose 5-phosphate + 2.1368e-07 prot_A0A1G4MHJ5 => D-xylulose 5-phosphate  (cytoplasm)
   Genes: RPE1 [A0A1G4MHJ5_LACFM]

16. ribulose 5-phosphate 3-epimerase (reversible) (No1) (r_0984_REVNo1)
   D-xylulose 5-phosphate + 2.1368e-07 prot_A0A1G4MHJ5 => D-ribulose 5-phosphate  (cytoplasm)
   Genes: RPE1 [A0A1G4MHJ5_LACFM]

17. glucose-6-phosphate isomerase (No1) (r_0467No1)
   D-glucose 6-phosphate + 2.7778e-07 prot_A0A1G4MIB5 => D-fructose 6-phosphate  (cytoplasm)
   Genes: PGI1 [A0A1G4MIB5_LACFM]

18. transaldolase (reversible) (No1) (r_1048_REVNo1)
   D-erythrose 4-phosphate + D-fructose 6-phosphate + 1.213e-05 prot_A0A1G4M852 => glyceraldehyde 3-phosphate + sedoheptulose 7-phosphate  (cytoplasm)
   Genes: TAL1 [A0A1G4M852_LACFM]

19. fructose-bisphosphate aldolase (reversible) (No1) (r_0450_REVNo1)
   dihydroxyacetone phosphate + glyceraldehyde 3-phosphate + 0.13889 prot_A0A1G4MFG0 => D-fructose 1,6-bisphosphate  (cytoplasm)
   Genes: FBA1 [A0A1G4MFG0_LACFM]

20. fructose-bisphosphate aldolase (No1) (r_0450No1)
   D-fructose 1,6-bisphosphate + 6.0386e-06 prot_A0A1G4MFG0 => dihydroxyacetone phosphate + glyceraldehyde 3-phosphate  (cytoplasm)
   Genes: FBA1 [A0A1G4MFG0_LACFM]

21. D-fructose 1-phosphate D-glyceraldehyde-3-phosphate-lyase (reversible) (No1) (r_0322_REVNo1)
   D-glyceraldehyde + dihydroxyacetone phosphate + 0.13889 prot_A0A1G4MFG0 => D-fructose 1-phosphate  (cytoplasm)
   Genes: FBA1 [A0A1G4MFG0_LACFM]

22. D-fructose 1-phosphate D-glyceraldehyde-3-phosphate-lyase (No1) (r_0322No1)
   D-fructose 1-phosphate + 4.5687e-05 prot_A0A1G4MFG0 => D-glyceraldehyde + dihydroxyacetone phosphate  (cytoplasm)
   Genes: FBA1 [A0A1G4MFG0_LACFM]

23. sedoheptulose 1,7-bisphosphate D-glyceraldehyde-3-phosphate-lyase (reversible) (No1) (r_0990_REVNo1)
   D-erythrose 4-phosphate + dihydroxyacetone phosphate + 0.13889 prot_A0A1G4MFG0 => sedoheptulose 1,7-bisphosphate  (cytoplasm)
   Genes: FBA1 [A0A1G4MFG0_LACFM]

24. sedoheptulose 1,7-bisphosphate D-glyceraldehyde-3-phosphate-lyase (No1) (r_0990No1)
   sedoheptulose 1,7-bisphosphate + 0.092593 prot_A0A1G4MFG0 => D-erythrose 4-phosphate + dihydroxyacetone phosphate  (cytoplasm)
   Genes: FBA1 [A0A1G4MFG0_LACFM]

25. transketolase 1 (reversible) (No1) (r_1049_REVNo1)
   glyceraldehyde 3-phosphate + sedoheptulose 7-phosphate + 2.851e-06 prot_A0A1G4MBK6 => D-xylulose 5-phosphate + ribose-5-phosphate  (cytoplasm)
   Genes: TKL2 [A0A1G4MBK6_LACFM]

26. phosphopentomutase (reversible) (arm) (arm_r_0907_REV)
   ribose-5-phosphate => pmet_r_0907_REV  (cytoplasm)
   Genes: PGM1 [A0A1G4ML24_LACFM] or PGM2 [YMR105C] or PRM15 [A0A1G4MHQ5_LACFM]

27. phosphopentomutase (reversible) (No1) (r_0907_REVNo1)
   1.7361 prot_A0A1G4ML24 + pmet_r_0907_REV => alpha-D-ribose 1-phosphate(2-)  (cytoplasm)
   Genes: PGM1 [A0A1G4ML24_LACFM]

28. phosphopentomutase (arm) (arm_r_0907)
   alpha-D-ribose 1-phosphate(2-) => pmet_r_0907  (cytoplasm)
   Genes: PGM1 [A0A1G4ML24_LACFM] or PGM2 [YMR105C] or PRM15 [A0A1G4MHQ5_LACFM]

29. phosphopentomutase (No1) (r_0907No1)
   1.7361 prot_A0A1G4ML24 + pmet_r_0907 => ribose-5-phosphate  (cytoplasm)
   Genes: PGM1 [A0A1G4ML24_LACFM]

30. phosphopentomutase (No2) (r_0907No2)
   pmet_r_0907 + 1.7361 prot_A0A1G4MHQ5 => ribose-5-phosphate  (cytoplasm)
   Genes: PRM15 [A0A1G4MHQ5_LACFM]

31. phosphopentomutase (reversible) (No2) (r_0907_REVNo2)
   1.7361 prot_A0A1G4MHQ5 + pmet_r_0907_REV => alpha-D-ribose 1-phosphate(2-)  (cytoplasm)
   Genes: PRM15 [A0A1G4MHQ5_LACFM]

32. transketolase 2 (reversible) (No1) (r_1050_REVNo1)
   D-fructose 6-phosphate + glyceraldehyde 3-phosphate + 2.851e-06 prot_A0A1G4MBK6 => D-erythrose 4-phosphate + D-xylulose 5-phosphate  (cytoplasm)
   Genes: TKL2 [A0A1G4MBK6_LACFM]

33. phosphofructokinase (s7p) (No1) (r_0887No1)
   ATP + sedoheptulose 7-phosphate + 7.7809e-07 prot_A0A1G4M956 => ADP + H+ + sedoheptulose 1,7-bisphosphate  (cytoplasm)
   Genes: PFK1 [A0A1G4M956_LACFM]

34. phosphoglucomutase (No1) (r_0888No1)
   D-glucose 6-phosphate + 2.13101e-05 prot_A0A1G4ML24 => D-glucose 1-phosphate  (cytoplasm)
   Genes: PGM1 [A0A1G4ML24_LACFM]

35. phosphoglucomutase (reversible) (No1) (r_0888_REVNo1)
   D-glucose 1-phosphate + 1.7361 prot_A0A1G4ML24 => D-glucose 6-phosphate  (cytoplasm)
   Genes: PGM1 [A0A1G4ML24_LACFM]